One subsystem of AGORA2 Staphylococcus equorum subsp equorum Mu2, a genome-scale metabolic model of Staphylococcus equorum subsp equorum Mu2, version 2.01: 7 reactions and 4 genes.

- 2-trans,6-trans,10-trans-geranylgeranyl diphosphate(3-) + Isopentenyl diphosphate -> all-trans-Pentaprenyl diphosphate + Diphosphate in the cytosol. geranylgeranyltranstransferase (EC 2.5.1.81), encoded by g.24945.CDS.2805 or g.24945.CDS.2233.
- Isopentenyl diphosphate + all-trans-Pentaprenyl diphosphate -> all-trans-Hexaprenyl diphosphate + Diphosphate in the cytosol. trans-pentaprenyltranstransferase (EC 2.5.1.90), encoded by g.24945.CDS.2805 or g.24945.CDS.2233.
- all-trans-Hexaprenyl diphosphate + Isopentenyl diphosphate -> all-trans-Heptaprenyl diphosphate + Diphosphate in the cytosol. trans-hexaprenyltranstransferase (EC 2.5.1.30), encoded by g.24945.CDS.2805 and g.24945.CDS.2233.
- all-trans-Heptaprenyl diphosphate + Isopentenyl diphosphate -> all-trans-Octaprenyl diphosphate + Diphosphate in the cytosol. all-trans-Heptaprenyltransferase (EC 2.5.1.90), no gene assigned.
- 2-C-methyl-D-erythritol 4-phosphate + CTP + H+ -> 4-(cytidine 5-diphospho)-2-C-methyl-D-erythritol + Diphosphate in the cytosol. 2-C-methyl-D-erythritol 4-phosphate cytidylyltransferase (EC 2.7.7.60), encoded by g.24945.CDS.1371.
- 4-(cytidine 5-diphospho)-2-C-methyl-D-erythritol + ATP -> 2-phospho-4-(cytidine 5-diphospho)-2-C-methyl-D-erythritol + ADP + H+ in the cytosol. 4-(cytidine 5-diphospho)-2-C-methyl-D-erythritol kinase (EC 2.7.1.148), encoded by g.24945.CDS.2285.
- Farnesyl diphosphate + 4 Isopentenyl diphosphate -> all-trans-Heptaprenyl diphosphate + 4 Diphosphate in the cytosol. prenyl transferase (EC 2.5.1.30), no gene assigned.

Genes: g.24945.CDS.2285, g.24945.CDS.2805, g.24945.CDS.2233, g.24945.CDS.1371

Subsystem: Terpenoid backbone biosynthesis